Tetrahydrofolate interconversion in Caulobacter radicis

Class: One-carbon metabolism. Proteins placed by automatic annotation (unreviewed entries).

Member: glycine hydroxymethyltransferase (EC 2.1.2.1); D-alanine 2-hydroxymethyltransferase (EC 2.1.2.7). Genes: glyA (DDF65_01900, A0A2T9JX52)
  (6R)-5,10-methylene-5,6,7,8-tetrahydrofolate + glycine + H2O = (6S)-5,6,7,8-tetrahydrofolate + L-serine [RHEA:15481]
  (6R)-5,10-methylene-5,6,7,8-tetrahydrofolate + D-alanine + H2O = 2-methylserine + (6S)-5,6,7,8-tetrahydrofolate [RHEA:10064]
Member: methylenetetrahydrofolate reductase (NADH) (EC 1.5.1.54); methylenetetrahydrofolate reductase [NAD(P)H] (EC 1.5.1.20). Genes: metF (DDF65_11315, A0A2T9JG30)
  (6S)-5-methyl-5,6,7,8-tetrahydrofolate + NAD(+) = (6R)-5,10-methylene-5,6,7,8-tetrahydrofolate + NADH + H(+) [RHEA:19821]
Member: methenyltetrahydrofolate cyclohydrolase (EC 3.5.4.9); methylenetetrahydrofolate dehydrogenase (NADP(+)) (EC 1.5.1.5). Genes: folD (DDF65_24420, A0A2T9IWP9)
  (6R)-5,10-methenyltetrahydrofolate + H2O = (6R)-10-formyltetrahydrofolate + H(+) [RHEA:23700]
  (6R)-5,10-methylene-5,6,7,8-tetrahydrofolate + NADP(+) = (6R)-5,10-methenyltetrahydrofolate + NADPH [RHEA:22812]
